DUMP biosynthesis in Coprinellus micaceus

Class: Pyrimidine metabolism. Proteins placed by automatic annotation (unreviewed entries).

Sub-pathway: dUMP from dCTP (dUTP route)
Step 2 of 2: dUTP diphosphatase (EC 3.6.1.23). Genes: FA13DRAFT_1616316 (A0A4Y7TNA0)
  dUTP + H2O = dUMP + diphosphate + H(+) [RHEA:10248]
